Organism: Edaphobacter modestus. Proteins placed by automatic annotation (unreviewed entries).

Sub-pathway: (S)-lactate from pyruvate
Step 1 of 1: L-lactate dehydrogenase (EC 1.1.1.27). Genes: ldh (BDD14_5269, A0A4Q7Z159)
  (S)-lactate + NAD(+) = pyruvate + NADH + H(+) [RHEA:23444]

Pathway: pyruvate fermentation to lactate (fermentation) in Edaphobacter modestus.
